Organism: Rhodococcus coprophilus. Proteins placed by automatic annotation (unreviewed entries).

Sub-pathway: acetyl-CoA from acetate
Step 1 of 2: acetate kinase (EC 2.7.2.1). Genes: askA (NCTC10994_03410, A0A2X4UDL2)
  acetate + ATP = acetyl phosphate + ADP [RHEA:11352]
Step 2 of 2: phosphate acetyltransferase (EC 2.3.1.8). Genes: pta (NCTC10994_03409, A0A2X4UMA1)
  acetyl-CoA + phosphate = acetyl phosphate + CoA [RHEA:19521]

Pathway: acetyl-CoA biosynthesis (metabolic intermediate biosynthesis) in Rhodococcus coprophilus.
